Peptidoglycan biosynthesis in Mesoflavibacter zeaxanthinifaciens subsp. sabulilitoris

Class: Cell wall biogenesis. Proteins placed by automatic annotation (unreviewed entries).

Member: D-alanine--D-alanine ligase (EC 6.3.2.4). Genes: ddl (C7H61_08355, A0A2T1NBR1)
  2 D-alanine + ATP = D-alanyl-D-alanine + ADP + phosphate + H(+) [RHEA:11224]
Member: UDP-N-acetylmuramate dehydrogenase (EC 1.3.1.98). Genes: murB (C7H61_02005, A0A2T1NM60)
  UDP-N-acetyl-alpha-D-muramate + NADP(+) = UDP-N-acetyl-3-O-(1-carboxyvinyl)-alpha-D-glucosamine + NADPH + H(+) [RHEA:12248]
Member: glutamate racemase (EC 5.1.1.3). Genes: murI (C7H61_01290, A0A2T1NLR8)
  L-glutamate = D-glutamate [RHEA:12813]
Member: UDP-N-acetylmuramoyl-L-alanine--D-glutamate ligase (EC 6.3.2.9). Genes: murD (C7H61_11745, A0A2T1N7P4)
  UDP-N-acetyl-alpha-D-muramoyl-L-alanine + D-glutamate + ATP = UDP-N-acetyl-alpha-D-muramoyl-L-alanyl-D-glutamate + ADP + phosphate + H(+) [RHEA:16429]
Member: UDP-N-acetylglucosamine 1-carboxyvinyltransferase (EC 2.5.1.7). Genes: murA (C7H61_06685, A0A2T1NHD4)
  phosphoenolpyruvate + UDP-N-acetyl-alpha-D-glucosamine = UDP-N-acetyl-3-O-(1-carboxyvinyl)-alpha-D-glucosamine + phosphate [RHEA:18681]
Member: UDP-N-acetylmuramate--L-alanine ligase (EC 6.3.2.8). Genes: murC (C7H61_11760, A0A2T1N7M3)
  UDP-N-acetyl-alpha-D-muramate + L-alanine + ATP = UDP-N-acetyl-alpha-D-muramoyl-L-alanine + ADP + phosphate + H(+) [RHEA:23372]
Member: UDP-N-acetylmuramoyl-L-alanyl-D-glutamate--2,6-diaminopimelate ligase (EC 6.3.2.13). Genes: murE (C7H61_11735, A0A2T1N7M0)
  UDP-N-acetyl-alpha-D-muramoyl-L-alanyl-D-glutamate + meso-2,6-diaminopimelate + ATP = UDP-N-acetyl-alpha-D-muramoyl-L-alanyl-gamma-D-glutamyl-meso-2,6-diaminopimelate + ADP + phosphate + H(+) [RHEA:23676]
Member: peptidoglycan glycosyltransferase (EC 2.4.99.28). Genes: mtgA (C7H61_14210, A0A2T1N6P2)
  [GlcNAc-(1->4)-Mur2Ac(oyl-L-Ala-gamma-D-Glu-L-Lys-D-Ala-D-Ala)](n)-di-trans,octa-cis-undecaprenyl diphosphate + beta-D-GlcNAc-(1->4)-Mur2Ac(oyl-L-Ala-gamma-D-Glu-L-Lys-D-Ala-D-Ala)-di-trans,octa-cis-undecaprenyl diphosphate = [GlcNAc-(1->4)-Mur2Ac(oyl-L-Ala-gamma-D-Glu-L-Lys-D-Ala-D-Ala)](n+1)-di-trans,octa-cis-undecaprenyl diphosphate + di-trans,octa-cis-undecaprenyl diphosphate + H(+) [RHEA:23708]
Member: UDP-N-acetylmuramoyl-tripeptide--D-alanyl-D-alanine ligase (EC 6.3.2.10). Genes: murF (C7H61_08175, A0A2T1NBG5)
  D-alanyl-D-alanine + UDP-N-acetyl-alpha-D-muramoyl-L-alanyl-gamma-D-glutamyl-meso-2,6-diaminopimelate + ATP = UDP-N-acetyl-alpha-D-muramoyl-L-alanyl-gamma-D-glutamyl-meso-2,6-diaminopimeloyl-D-alanyl-D-alanine + ADP + phosphate + H(+) [RHEA:28374]
Member: phospho-N-acetylmuramoyl-pentapeptide-transferase (EC 2.7.8.13). Genes: mraY (C7H61_11740, A0A2T1N7N3)
  UDP-N-acetyl-alpha-D-muramoyl-L-alanyl-gamma-D-glutamyl-meso-2,6-diaminopimeloyl-D-alanyl-D-alanine + di-trans,octa-cis-undecaprenyl phosphate = di-trans,octa-cis-undecaprenyl diphospho-N-acetyl-alpha-D-muramoyl-L-alanyl-D-glutamyl-meso-2,6-diaminopimeloyl-D-alanyl-D-alanine + UMP [RHEA:28386]
Member: undecaprenyldiphospho-muramoylpentapeptide beta-N-acetylglucosaminyltransferase (EC 2.4.1.227). Genes: murG (C7H61_11755, A0A2T1N7N2)
  di-trans,octa-cis-undecaprenyl diphospho-N-acetyl-alpha-D-muramoyl-L-alanyl-D-glutamyl-meso-2,6-diaminopimeloyl-D-alanyl-D-alanine + UDP-N-acetyl-alpha-D-glucosamine = di-trans,octa-cis-undecaprenyl diphospho-[N-acetyl-alpha-D-glucosaminyl-(1->4)]-N-acetyl-alpha-D-muramoyl-L-alanyl-D-glutamyl-meso-2,6-diaminopimeloyl-D-alanyl-D-alanine + UDP + H(+) [RHEA:31227]
